A KEGG organism pathway
Organism: Apis florea (little honeybee) (Eukaryotes > Animals > Insects > Hymenoptera)
Derived from the reference map by orthology, which does not show that the pathway is active here.

Reaction sequence 1
1. 3-Phospho-D-glycerate <=> 3-Phosphonooxypyruvate. 3-Phospho-D-glycerate + NAD+ <=> 3-Phosphonooxypyruvate + NADH + H+ (R01513, EC 1.1.1.95). Catalysed by D-3-phosphoglycerate dehydrogenase / 2-oxoglutarate reductase: 100863846.
2. 3-Phosphonooxypyruvate <=> O-Phospho-L-serine. O-Phospho-L-serine + 2-Oxoglutarate <=> 3-Phosphonooxypyruvate + L-Glutamate (R04173, EC 2.6.1.52). Catalysed by phosphoserine aminotransferase: 100866269.
3. O-Phospho-L-serine => L-Serine. O-Phospho-L-serine + H2O <=> L-Serine + Orthophosphate (R00582, EC 3.1.3.3). Catalysed by phosphoserine phosphatase: aay (100869185).

Reaction sequence 2
1. Glycine + Lipoylprotein <=> [Protein]-S8-aminomethyldihydrolipoyllysine + CO2 (R03425, EC 1.4.4.2). Catalysed by glycine cleavage system P protein (glycine dehydrogenase): 100870028.
2. [Protein]-S8-aminomethyldihydrolipoyllysine + Tetrahydrofolate <=> Dihydrolipoylprotein + 5,10-Methylenetetrahydrofolate + Ammonia (R04125, EC 2.1.2.10). Catalysed by glycine cleavage system T protein (aminomethyltransferase): LOC100872374 (100872374).
3. Dihydrolipoylprotein => Lipoylprotein. Dihydrolipoylprotein + NAD+ <=> Lipoylprotein + NADH + H+ (R03815, EC 1.8.1.4). Catalysed by dihydrolipoyl dehydrogenase: 100864629, 105737005.
4. From the substrate of step 2: Glycine + Tetrahydrofolate => Ammonia + 5,10-Methylenetetrahydrofolate. Glycine + Tetrahydrofolate + NAD+ <=> 5,10-Methylenetetrahydrofolate + Ammonia + CO2 + NADH + H+ (R01221, EC 1.4.1.27). Catalysed by glycine cleavage system P protein (glycine dehydrogenase): 100870028; dihydrolipoyl dehydrogenase: 100864629, 105737005; glycine cleavage system T protein (aminomethyltransferase): LOC100872374; glycine cleavage system H protein: ppl (100868859).

Reaction sequence 3
1. L-Serine + L-Homocysteine => L-Cystathionine. L-Serine + L-Homocysteine <=> L-Cystathionine + H2O (R01290, EC 4.2.1.22). Catalysed by cystathionine beta-synthase: Cbs (100863794).
2. L-Cystathionine <=> L-Cysteine. L-Cystathionine + H2O <=> L-Cysteine + Ammonia + 2-Oxobutanoate (R01001, EC 4.4.1.1). Catalysed by cystathionine gamma-lyase: Cth (100871202).

Further reactions
- Glycine <=> L-Serine. 5,10-Methylenetetrahydrofolate + Glycine + H2O <=> Tetrahydrofolate + L-Serine (R00945, EC 2.1.2.1). Catalysed by glycine hydroxymethyltransferase: Shmt (100868432).
- L-Serine => Pyruvate. L-Serine <=> Pyruvate + Ammonia (R00220, EC 4.3.1.19). Catalysed by threonine dehydratase: LOC100864172 (100864172), Srr (100868673).
- Betaine aldehyde => Betaine. Betaine aldehyde + NAD+ + H2O <=> Betaine + NADH + 2 H+ (R02565, EC 1.2.1.8). Catalysed by aldehyde dehydrogenase family 7 member A1: Aldh7A1 (100863802).
- Betaine aldehyde => Betaine. Betaine aldehyde + NADP+ + H2O <=> Betaine + NADPH + 2 H+ (R02566, EC 1.2.1.8). Catalysed by aldehyde dehydrogenase family 7 member A1: Aldh7A1.
- L-Threonine <=> Glycine. L-Threonine <=> Glycine + Acetaldehyde (R00751, EC 4.1.2.48). Catalysed by threonine aldolase: 100869072.
- Glycine <=> Sarcosine. S-Adenosyl-L-methionine + Glycine <=> S-Adenosyl-L-homocysteine + Sarcosine (R00367, EC 2.1.1.20). Catalysed by glycine N-methyltransferase: Gnmt (100870573).
- Glycine <=> L-2-Amino-3-oxobutanoic acid. Acetyl-CoA + Glycine <=> CoA + L-2-Amino-3-oxobutanoic acid (R00371, EC 2.3.1.29). Catalysed by glycine C-acetyltransferase: Gcat (105735312).
- Glycine <=> Glyoxylate. Glycine + 2-Oxoglutarate <=> Glyoxylate + L-Glutamate (R00372, EC 2.6.1.44). Catalysed by alanine-glyoxylate transaminase / (R)-3-amino-2-methylpropionate-pyruvate transaminase: 100871018; alanine-glyoxylate transaminase / serine-glyoxylate transaminase / serine-pyruvate transaminase: Agxt (100865312).
- Glycine => 5-Aminolevulinate. Succinyl-CoA + Glycine <=> 5-Aminolevulinate + CoA + CO2 (R00830, EC 2.3.1.37). Catalysed by 5-aminolevulinate synthase: Alas (100867695).
- Glycine <=> L-Allothreonine. L-Allothreonine <=> Glycine + Acetaldehyde (R06171, EC 4.1.2.48). Catalysed by threonine aldolase: 100869072.
- L-Threonine => 2-Oxobutanoate. L-Threonine <=> 2-Oxobutanoate + Ammonia (R00996, EC 4.3.1.19). Catalysed by threonine dehydratase: LOC100864172, Srr.
- L-Threonine => L-2-Amino-3-oxobutanoic acid. L-Threonine + NAD+ <=> L-2-Amino-3-oxobutanoic acid + NADH + H+ (R01465, EC 1.1.1.103). Catalysed by threonine 3-dehydrogenase: Tdh (100868861).
- L-Serine <=> Hydroxypyruvate. L-Serine + Pyruvate <=> Hydroxypyruvate + L-Alanine (R00585, EC 2.6.1.51). Catalysed by alanine-glyoxylate transaminase / serine-glyoxylate transaminase / serine-pyruvate transaminase: Agxt.
- L-Serine <=> Glycine. L-Serine + Glyoxylate <=> Hydroxypyruvate + Glycine (R00588, EC 2.6.1.45). Catalysed by alanine-glyoxylate transaminase / serine-glyoxylate transaminase / serine-pyruvate transaminase: Agxt.
- L-Serine => L-Cysteine. L-Serine + Hydrogen sulfide <=> L-Cysteine + H2O (R00891, EC 4.2.1.22). Catalysed by cystathionine beta-synthase: Cbs.
- D-Glycerate <=> Hydroxypyruvate. D-Glycerate + NAD+ <=> Hydroxypyruvate + NADH + H+ (R01388, EC 1.1.1.81). Catalysed by glyoxylate/hydroxypyruvate reductase: LOC100865496 (100865496), LOC100866044 (100866044).
- D-Glycerate <=> Hydroxypyruvate. D-Glycerate + NADP+ <=> Hydroxypyruvate + NADPH + H+ (R01392, EC 1.1.1.79, 1.1.1.81). Catalysed by glyoxylate/hydroxypyruvate reductase: LOC100865496, LOC100866044.
- D-Glycerate => 2-Phospho-D-glycerate. D-Glycerate + ATP <=> 2-Phospho-D-glycerate + ADP (R08572, EC 2.7.1.165). Catalysed by glycerate 2-kinase: 100865261, 100871749.
- 2-Phospho-D-glycerate <=> 3-Phospho-D-glycerate (R01518, EC 5.4.2.11). Catalysed by 2,3-bisphosphoglycerate-dependent phosphoglycerate mutase: Pglym78 (100865396).

This pathway is Glycine, serine and threonine metabolism - Apis florea (little honeybee).
KEGG pathway aflr00260
Class: Metabolism > Amino acid metabolism

Modules complete in this genome
- Serine biosynthesis, glycerate-3P => serine (M00020)
- Cysteine biosynthesis, homocysteine + serine => cysteine (M00338)
- Glycine cleavage system (M00621)
